Pathway: Acarbose and validamycin biosynthesis - Nostoc flagelliforme
KEGG pathway nfl00525
Organism: Nostoc flagelliforme (Prokaryotes > Bacteria > Cyanobacteriota > Nostoc)
The steps and any description are KEGG's general ones. This genome's genes are matched to them by orthology.
Class: Metabolism > Biosynthesis of other secondary metabolites

Reactions:
* D-Glucose 1-phosphate => dTDP-glucose. dTTP + D-Glucose 1-phosphate <=> Diphosphate + dTDP-glucose (R02328, EC 2.7.7.24). Catalysed by glucose-1-phosphate thymidylyltransferase: COO91_01281, COO91_06402.
* dTDP-glucose => dTDP-4-oxo-6-deoxy-D-glucose. dTDP-glucose <=> dTDP-4-oxo-6-deoxy-D-glucose + H2O (R06513, EC 4.2.1.46). Catalysed by dTDP-glucose 4,6-dehydratase: COO91_04801.
